Organism: Actinomadura bangladeshensis. Proteins placed by automatic annotation (unreviewed entries).

Sub-pathway: XMP from IMP
Step 1 of 1: IMP dehydrogenase (EC 1.1.1.205). Genes: guaB (E1284_38035, A0A4R4N4A7)
  IMP + NAD(+) + H2O = XMP + NADH + H(+) [RHEA:11708]

Pathway: XMP biosynthesis via de novo pathway (purine metabolism) in Actinomadura bangladeshensis.
